Transport in Wolinella succinogenes DSM 1740 DSMZ 1740
Subsystem of EMBL GEMs Wolinella succinogenes DSM 1740 DSMZ 1740, a genome-scale metabolic model of Wolinella succinogenes DSM 1740 DSMZ 1740. It holds 50 reactions and 42 genes.
The model file names no subsystems; reactions are grouped by the subsystem or pathway that their identifiers have in BiGG, VMH, KEGG or MetaCyc, so a group may be only a fragment of its pathway.

- H+ [extracellular space] + 2-Phosphoglycolate [extracellular space] <=> 2-Phosphoglycolate [cytosol] + H+ [cytosol]. 2 Phosphoglycolate transport inout via proton symport, no gene assigned.
- 5-Methylthio-D-ribose [extracellular space] + H+ [extracellular space] <=> 5-Methylthio-D-ribose [cytosol] + H+ [cytosol]. 5 Methylthio D ribose transport inout via proton symport, no gene assigned.
- ATP [cytosol] + H2O [cytosol] + L-Alanine [extracellular space] => ADP [cytosol] + L-Alanine [cytosol] + H+ [cytosol] + Phosphate [cytosol]. L-alanine transport via ABC system, encoded by WP_011139308.1 and WP_011139309.1 and WP_011139310.1 and WP_041571855.1 and WP_041572175.1.
- L-Aspartate [extracellular space] + H+ [extracellular space] <=> L-Aspartate [cytosol] + H+ [cytosol]. L aspartate reversible transport via proton symport, encoded by WP_011138645.1.
- ATP [cytosol] + Cadmium [cytosol] + H2O [cytosol] => ADP [cytosol] + H+ [cytosol] + Phosphate [cytosol] + Cadmium [extracellular space]. Cadmium transport out via ABC system (EC 3.6.3.46), encoded by WP_011139003.1 or WP_049770676.1.
- ATP [cytosol] + H2O [cytosol] + Choline [extracellular space] => ADP [cytosol] + Choline [cytosol] + H+ [cytosol] + Phosphate [cytosol]. Choline transport via ABC system, encoded by WP_011138076.1 and WP_011139380.1.
- ATP [cytosol] + Cu2+ [cytosol] + H2O [cytosol] => ADP [cytosol] + H+ [cytosol] + Phosphate [cytosol] + Cu2+ [extracellular space]. Copper export via ATPase (EC 3.6.3.4), encoded by WP_011138365.1.
- Cys-Gly [extracellular space] + H+ [extracellular space] => Cys-Gly [cytosol] + H+ [cytosol]. Cys Gly transport in via symport, no gene assigned.
- D-Alanine [extracellular space] + H+ [extracellular space] <=> D-Alanine [cytosol] + H+ [cytosol]. D-alanine transport via proton symport, encoded by WP_011139164.1.
- Dodecanoate (n-C12:0) [periplasm] + H+ [periplasm] => Dodecanoate (n-C12:0) [cytosol] + H+ [cytosol]. Dodecanoate transport via proton symport, no gene assigned.
- H+ [extracellular space] + D-Serine [extracellular space] <=> H+ [cytosol] + D-Serine [cytosol]. D-serine transport via proton symport, encoded by WP_011139164.1.
- ATP [cytosol] + H2O [cytosol] + Fe2+ [extracellular space] => ADP [cytosol] + Fe2+ [cytosol] + H+ [cytosol] + Phosphate [cytosol]. Iron (II) transport via ABC system, encoded by WP_011138855.1 or WP_041572152.1.
- Phosphoenolpyruvate [cytosol] + D-Fructose [extracellular space] => D-Fructose 1-phosphate [cytosol] + Pyruvate [cytosol]. D-fructose transport via PEP:Pyr PTS, no gene assigned.
- Fumarate [extracellular space] + H+ [extracellular space] <=> Fumarate [cytosol] + H+ [cytosol]. Fumarate reversible transport via symport, encoded by WP_011138346.1.
- Phosphoenolpyruvate [cytosol] + Galactitol [extracellular space] => Galactitol 1-phosphate [cytosol] + Pyruvate [cytosol]. Galactitol transport via PEP:Pyr PTS, no gene assigned.
- ATP [cytosol] + H2O [cytosol] + L-Glutamine [extracellular space] => ADP [cytosol] + L-Glutamine [cytosol] + H+ [cytosol] + Phosphate [cytosol]. L-glutamine transport via ABC system (EC 3.6.3.21), encoded by WP_011138231.1 and WP_011138233.1 and WP_011139386.1.
- ATP [cytosol] + H2O [cytosol] + L-Glutamate [extracellular space] => ADP [cytosol] + L-Glutamate [cytosol] + H+ [cytosol] + Phosphate [cytosol]. L-glutamate transport via ABC system (EC 3.6.3.21), encoded by WP_011138233.1 and WP_011139377.1.
- L-Glutamate [extracellular space] + H+ [extracellular space] <=> L-Glutamate [cytosol] + H+ [cytosol]. L glutamate transport via proton symport  reversible, encoded by WP_011138645.1.
- L-Glutamate [extracellular space] + Sodium [extracellular space] => L-Glutamate [cytosol] + Sodium [cytosol]. Na+/glutamate symport, encoded by WP_011138645.1.
- ATP [cytosol] + H2O [cytosol] + Glycine betaine [extracellular space] => ADP [cytosol] + Glycine betaine [cytosol] + H+ [cytosol] + Phosphate [cytosol]. Glycine betaine transport via ABC system, encoded by WP_011138076.1 and WP_011139380.1.
- Glycine betaine [extracellular space] + H+ [extracellular space] <=> Glycine betaine [cytosol] + H+ [cytosol]. Glycine betaine transport via proton symport, reversible, no gene assigned.
- H+ [periplasm] + Hexadecanoate (n-C16:0) [periplasm] => H+ [cytosol] + Hexadecanoate (n-C16:0) [cytosol]. Hexadecanoate transport via proton symport, encoded by WP_011139185.1.
- H+ [extracellular space] + 4-Hydroxyphenylacetate [extracellular space] <=> H+ [cytosol] + 4-Hydroxyphenylacetate [cytosol]. Ydroxyphenylacetate transport in via proton symporter, no gene assigned.
- ATP [cytosol] + H2O [cytosol] + L-Isoleucine [extracellular space] => ADP [cytosol] + H+ [cytosol] + L-Isoleucine [cytosol] + Phosphate [cytosol]. L-isoleucine transport via ABC system, encoded by WP_011139308.1 and WP_011139309.1 and WP_011139310.1 and WP_041571855.1 and WP_041572175.1.
- H+ [extracellular space] + L-Isoleucine [extracellular space] <=> H+ [cytosol] + L-Isoleucine [cytosol]. L isoleucine reversible transport via proton symport, encoded by WP_011139181.1 and WP_049770712.1.
- ATP [cytosol] + H2O [cytosol] + L-Leucine [extracellular space] => ADP [cytosol] + H+ [cytosol] + L-Leucine [cytosol] + Phosphate [cytosol]. L-leucine transport via ABC system, encoded by WP_011139308.1 and WP_011139309.1 and WP_011139310.1 and WP_041571855.1 and WP_041572175.1.
- H+ [extracellular space] + L-Leucine [extracellular space] <=> H+ [cytosol] + L-Leucine [cytosol]. L leucine reversible transport via proton symport, encoded by WP_011139181.1 and WP_049770712.1.
- H+ [extracellular space] + L-Malate [extracellular space] <=> H+ [cytosol] + L-Malate [cytosol]. L malate reversible transport via proton symport, encoded by WP_011138346.1.
- H+ [periplasm] + L-Malate [periplasm] <=> H+ [cytosol] + L-Malate [cytosol]. Malate transport via diffusion (periplasm to cytosol), no gene assigned.
- ATP [cytosol] + H2O [cytosol] + L-Methionine [extracellular space] => ADP [cytosol] + H+ [cytosol] + L-Methionine [cytosol] + Phosphate [cytosol]. L-methionine transport via ABC system, encoded by WP_011139733.1 and WP_011139734.1 and WP_041571901.1.
- ATP [cytosol] + H2O [cytosol] + Mn2+ [extracellular space] => ADP [cytosol] + H+ [cytosol] + Mn2+ [cytosol] + Phosphate [cytosol]. Manganese transport via ABC system (EC 3.6.3.35), encoded by WP_011139177.1 and WP_011139178.1 and WP_049770652.1.
- ATP [cytosol] + H2O [cytosol] + Molybdate [extracellular space] => ADP [cytosol] + H+ [cytosol] + Molybdate [cytosol] + Phosphate [cytosol]. Molybdate transport via ABC system (EC 3.6.3.29), encoded by WP_011139603.1 and WP_011139607.1 and WP_011139609.1 and WP_011139610.1.
- Sodium [cytosol] + 2 H+ [extracellular space] => 2 H+ [cytosol] + Sodium [extracellular space]. Sodium proton antiporter (H:NA is 2), encoded by WP_011138093.1.
- ATP [cytosol] + H2O [cytosol] + Nickel [extracellular space] => ADP [cytosol] + H+ [cytosol] + Nickel [cytosol] + Phosphate [cytosol]. Nickel transport via ABC system (EC 3.6.3.24), encoded by WP_011138883.1 and WP_011138884.1 and WP_011138885.1 and WP_011139035.1 and WP_041571756.1.
- H+ [periplasm] + Octadecanoate (n-C18:0) [periplasm] => H+ [cytosol] + Octadecanoate (n-C18:0) [cytosol]. Octadecanoate transport via proton symport, no gene assigned.
- H+ [periplasm] + Octadecenoate (n-C18:1) [periplasm] => H+ [cytosol] + Octadecenoate (n-C18:1) [cytosol]. Octadecenoate transport via proton symport, no gene assigned.
- ATP [cytosol] + H2O [cytosol] + Phosphate [extracellular space] => ADP [cytosol] + H+ [cytosol] + 2 Phosphate [cytosol]. Phosphate transport via ABC system (EC 3.6.3.27), encoded by WP_011138845.1.
- 3 Sodium [extracellular space] + Phosphate [extracellular space] => 3 Sodium [cytosol] + Phosphate [cytosol]. Phosphate transport in/out via three Na+ symporter, encoded by WP_011138792.1.
- ATP [cytosol] + H2O [cytosol] + L-Proline [extracellular space] => ADP [cytosol] + H+ [cytosol] + Phosphate [cytosol] + L-Proline [cytosol]. L-proline transport via ABC system, encoded by WP_011138076.1 and WP_011139380.1.
- H+ [extracellular space] + Sulfate [extracellular space] => H+ [cytosol] + Sulfate [cytosol]. Sulfate transport in via proton symport, encoded by WP_011138582.1.
- Sulfur [extracellular space] <=> Sulfur [cytosol]. Sulfur diffusion, spontaneous (no gene).
- ATP [cytosol] + H2O [cytosol] + Sulfate [extracellular space] => ADP [cytosol] + H+ [cytosol] + Phosphate [cytosol] + Sulfate [cytosol]. Sulfate transport via ABC system (EC 3.6.3.25), encoded by WP_011139603.1 and WP_011139607.1 and WP_011139609.1 and WP_011139610.1.
- Succinate [cytosol] + L-tartrate [extracellular space] <=> L-tartrate [cytosol] + Succinate [extracellular space]. Tartrate/succinate antiporter, no gene assigned.
- H+ [extracellular space] + Thymidine [extracellular space] => H+ [cytosol] + Thymidine [cytosol]. Thymidine transport in via proton symport, no gene assigned.
- ATP [cytosol] + H2O [cytosol] + Thiosulfate [extracellular space] => ADP [cytosol] + H+ [cytosol] + Phosphate [cytosol] + Thiosulfate [cytosol]. Thiosulfate transport via ABC system (EC 3.6.3.25), encoded by WP_011139603.1 and WP_011139607.1 and WP_011139609.1 and WP_011139610.1.
- H+ [periplasm] + Tetradecanoate (n-C14:0) [periplasm] => H+ [cytosol] + Tetradecanoate (n-C14:0) [cytosol]. Tetradecanoate transport via proton symport, no gene assigned.
- H+ [extracellular space] + Uracil [extracellular space] => H+ [cytosol] + Uracil [cytosol]. Uracil transport in via proton symport, encoded by WP_011138161.1.
- ATP [cytosol] + H2O [cytosol] + L-Valine [extracellular space] => ADP [cytosol] + H+ [cytosol] + Phosphate [cytosol] + L-Valine [cytosol]. L-valine transport via ABC system, encoded by WP_011139308.1 and WP_011139309.1 and WP_011139310.1 and WP_041571855.1 and WP_041572175.1.
- H+ [extracellular space] + L-Valine [extracellular space] <=> H+ [cytosol] + L-Valine [cytosol]. L valine reversible transport via proton symport, encoded by WP_011139181.1 and WP_049770712.1.
- ATP [cytosol] + H2O [cytosol] + Zinc [extracellular space] => ADP [cytosol] + H+ [cytosol] + Phosphate [cytosol] + Zinc [cytosol]. Zinc transport via ABC system (EC 3.6.3.5), encoded by WP_011139177.1 and WP_011139178.1 and WP_049770652.1.

Genes: WP_011139308.1, WP_011139309.1, WP_011139310.1, WP_041571855.1, WP_041572175.1, WP_011138645.1, WP_011139003.1, WP_049770676.1, WP_011138076.1, WP_011139380.1, WP_011138365.1, WP_011139164.1, WP_011138855.1, WP_041572152.1, WP_011138346.1, WP_011138231.1, WP_011138233.1, WP_011139386.1, WP_011139377.1, WP_011139185.1, WP_011139181.1, WP_049770712.1, WP_011139733.1, WP_011139734.1, WP_041571901.1, WP_011139177.1, WP_011139178.1, WP_049770652.1, WP_011139603.1, WP_011139607.1, WP_011139609.1, WP_011139610.1, WP_011138093.1, WP_011138883.1, WP_011138884.1, WP_011138885.1, WP_011139035.1, WP_041571756.1, WP_011138845.1, WP_011138792.1, WP_011138582.1, WP_011138161.1